Hydrogen sulfide biosynthesis in Ralstonia solanacearum IPO1609

Class: Sulfur metabolism. Proteins placed by automatic annotation (unreviewed entries).

Sub-pathway: sulfite from sulfate
Step 2 of 3: adenylyl-sulfate kinase (EC 2.7.1.25). Genes: cysC2 (RSIPO_04517, A0A7U7JF56)
  adenosine 5'-phosphosulfate + ATP = 3'-phosphoadenylyl sulfate + ADP + H(+) [RHEA:24152]
